Organism: Myroides phaeus. Proteins placed by automatic annotation (unreviewed entries).

Sub-pathway: 1,4-dihydroxy-2-naphthoate from chorismate
Step 2 of 7: 2-succinyl-5-enolpyruvyl-6-hydroxy-3-cyclohexene-1-carboxylic-acid synthase (EC 2.2.1.9). Genes: menD (SAMN05421818_10427, A0A1G8CFL6)
  isochorismate + 2-oxoglutarate + H(+) = 5-enolpyruvoyl-6-hydroxy-2-succinyl-cyclohex-3-ene-1-carboxylate + CO2 [RHEA:25593]
Step 6 of 7: 1,4-dihydroxy-2-naphthoyl-CoA synthase (EC 4.1.3.36). Genes: menB (SAMN05421818_11935, A0A1G8FUV2)
  2-succinylbenzoyl-CoA + H(+) = 1,4-dihydroxy-2-naphthoyl-CoA + H2O [RHEA:26562]

Pathway: 1,4-dihydroxy-2-naphthoate biosynthesis (quinol/quinone metabolism) in Myroides phaeus.
